Siroheme biosynthesis in Hyphococcus luteus

Class: Porphyrin-containing compound metabolism. Proteins placed by automatic annotation (unreviewed entries).

Sub-pathway: sirohydrochlorin from precorrin-2
Step 1 of 1: precorrin-2 dehydrogenase (EC 1.3.1.76). Genes: cobA (CW354_18740, A0A2S7K1I6), cobA (CW354_05735, A0A2S7K5R0)
  precorrin-2 + NAD(+) = sirohydrochlorin + NADH + 2 H(+) [RHEA:15613]
